A KEGG organism pathway
Organism: Akkermansia biwaensis (Prokaryotes > Bacteria > Verrucomicrobiota > Akkermansia)
The steps and any description are KEGG's general ones. This genome's genes are matched to them by orthology.

Reaction sequence 1 (genes listed for only part of it)
(1) D-Glucose 1-phosphate => dTDP-glucose. dTTP + D-Glucose 1-phosphate <=> Diphosphate + dTDP-glucose (R02328, EC 2.7.7.24). Catalysed by glucose-1-phosphate thymidylyltransferase: Abiwalacus_16970.
(2) dTDP-glucose => dTDP-4-oxo-6-deoxy-D-glucose. dTDP-glucose <=> dTDP-4-oxo-6-deoxy-D-glucose + H2O (R06513, EC 4.2.1.46). Catalysed by dTDP-glucose 4,6-dehydratase: rffG (Abiwalacus_16960).
(3) dTDP-4-oxo-6-deoxy-D-glucose => dTDP-4-dehydro-beta-L-rhamnose. Reaction R06514. No gene is listed for this step.
(4) dTDP-4-dehydro-beta-L-rhamnose => dTDP-L-rhamnose. dTDP-L-rhamnose + NADP+ <=> dTDP-4-dehydro-beta-L-rhamnose + NADPH + H+ (R02777, EC 1.1.1.133). Catalysed by dTDP-4-dehydrorhamnose reductase: rfbD_2 (Abiwalacus_23010).

Further reactions
- D-Glucose 1-phosphate <=> D-Glucose 6-phosphate (R08639, EC 5.4.2.2). Catalysed by phosphoglucomutase: Abiwalacus_17570.
- 1D-myo-Inositol 3-phosphate => myo-Inositol. 1D-myo-Inositol 3-phosphate + H2O <=> myo-Inositol + Orthophosphate (R01187, EC 3.1.3.25). Catalysed by myo-inositol-1(or 4)-monophosphatase: hisN (Abiwalacus_04920).
- D-Glucose => D-Glucose 6-phosphate. ATP + D-Glucose <=> ADP + D-Glucose 6-phosphate (R00299, EC 2.7.1.2). Catalysed by glucokinase: Abiwalacus_12500, Abiwalacus_18320.

Compounds on the reference map, across all species
D-Glucose; D-Glucose 6-phosphate; D-Glucose 1-phosphate; myo-Inositol; Streptomycin; dTDP-4-dehydro-beta-L-rhamnose; 2,4,6/3,5-Pentahydroxycyclohexanone; dTDP-glucose; Streptidine 6-phosphate; Streptomycin 6-phosphate; 1-Amino-1-deoxy-scyllo-inositol; Dihydrostreptomycin 6-phosphate; 1-Amino-1-deoxy-scyllo-inositol 4-phosphate; 1-Guanidino-1-deoxy-scyllo-inositol 4-phosphate; 1D-1-Guanidino-3-amino-1,3-dideoxy-scyllo-inositol; dTDP-L-rhamnose; dTDP-L-dihydrostreptose; 1D-myo-Inositol 3-phosphate; 1-Guanidino-1-deoxy-scyllo-inositol; 1D-1-Guanidino-1-deoxy-3-dehydro-scyllo-inositol; O-(1->4)-alpha-L-Dihydrostreptosyl-streptidine 6-phosphate; NDP-N-methyl-L-glucosamine; N1-Amidinostreptamine 6-phosphate; dTDP-4-oxo-6-deoxy-D-glucose

The pathway described above: Streptomycin biosynthesis - Akkermansia biwaensis
KEGG pathway abiw00521
Class: Metabolism > Biosynthesis of other secondary metabolites

Streptomycin is an aminocyclitol-aminoglycoside antibiotic produced by Streptomyces griseus. Streptomycin consists of aminocyclitol (streptidine), 6-deoxyhexose (streptose), and N-methyl-L-glucosamine moieties, which are formed by independent biosynthetic pathways. All of the moieties are derived from D-glucose. The streptidine moiety is synthesized via myo-inositol, which is then oxidized at C-1 and transaminated to give scyllo-inosamine. After phosphorylation, the compound is transamidinated by arginine. The same procedure is repeated at the C-3 position. The streptose moiety is made from D-glucose via a dTDP-glucose pathway. The exact biosynthetic route for the N-methyl-L-glucosamine moiety is unknown, though the biosynthetic gene cluster have been proposed.

Related pathways
- Polyketide sugar unit biosynthesis
